# Bacillus subtilis subsp. subtilis IITK SM1

Carbohydrate-active enzymes of this genome, by CAZy family (locus or protein name [GenBank protein]).
Taxonomy ID: 135461
Lineage: cellular organisms; Bacteria; Bacillati; Bacillota; Bacilli; Caryophanales; Bacillaceae; Bacillus; Bacillus subtilis group; Bacillus subtilis
Glycoside Hydrolases (GH) in 48 proteins; GlycosylTransferases (GT) in 48 proteins; Polysaccharide Lyases (PL) in 7 proteins; Carbohydrate Esterases (CE) in 10 proteins; Carbohydrate-Binding Modules (CBM) in 26 proteins

GH1
  DYS67_20635 [AXP50476.1]
  DYS67_02940 [AXP47275.1]
  DYS67_20200 [AXP50761.1]
  DYS67_01675 [AXP47059.1]
GH3
  DYS67_00760 [AXP46903.1]
GH4
  DYS67_03655 [AXP47399.1]
  DYS67_15390 [AXP49534.1]
  DYS67_04185 [AXP47499.1]
  DYS67_19840 [AXP50335.1]
GH5+CBM3
  DYS67_09720 [AXP48504.1]
GH11
  DYS67_10120 [AXP48574.1]
GH13
  DYS67_17680 [AXP49943.1]
  DYS67_04010 (TreC) [AXP47466.1]
  DYS67_16005 [AXP49632.1]
  DYS67_01380 [AXP47008.1]
GH13+CBM26
  DYS67_01485 [AXP47028.1]
GH16
  DYS67_20095 [AXP50382.1]
GH18
  DYS67_17410 [AXP49893.1]
  DYS67_07435 [AXP48074.1]
GH23
  DYS67_06195 [AXP50631.1]
  DYS67_10345 [AXP48609.1]
GH26
  DYS67_02960 [AXP47279.1]
GH30
  DYS67_09730 [AXP48506.1]
GH32
  DYS67_17625 [AXP49933.1]
  DYS67_19555 [AXP50283.1]
GH32+CBM66
  DYS67_13635 [AXP49206.1]
GH43
  DYS67_20265 [AXP50406.1]
  DYS67_14635 [AXP49392.1]
GH43+CBM6
  DYS67_09735 [AXP48507.1]
GH43+CBM91
  DYS67_09420 [AXP48448.1]
GH46
  DYS67_13560 [AXP49192.1]
GH51
  DYS67_14590 [AXP49384.1]
  DYS67_14475 [AXP50703.1]
GH53
  DYS67_17460 [AXP49902.1]
GH65
  DYS67_17685 [AXP49944.1]
GH68
  DYS67_17620 [AXP49932.1]
GH73
  DYS67_15905 [AXP49613.1]
  DYS67_18340 [AXP50062.1]
GH105
  DYS67_15305 [AXP49520.1]
  DYS67_03585 [AXP47388.1]
GH126
  DYS67_02135 [AXP47142.1]
GH171
  DYS67_00755 [AXP46902.1]
GHnc
  DYS67_04200 [AXP47502.1]
GT1
  DYS67_06570 [AXP47911.1]
  DYS67_02880 [AXP47265.1]
  DYS67_10505 [AXP48638.1]
GT2
  DYS67_09355 [AXP48438.1]
  DYS67_19500 [AXP50272.1]
  DYS67_17535 [AXP49916.1]
  DYS67_17560 [AXP49921.1]
  DYS67_10705 [AXP48675.1]
  DYS67_18185 [AXP50036.1]
  DYS67_17545 [AXP49918.1]
  DYS67_18290 [AXP50052.1]
  DYS67_03755 [AXP47415.1]
  DYS67_18220 [AXP50041.1]
  DYS67_04365 [AXP47534.1]
  DYS67_02150 [AXP47144.1]
  DYS67_07220 [AXP48033.1]
  DYS67_19540 [AXP50280.1]
  DYS67_18250 [AXP50046.1]
  DYS67_09360 [AXP50660.1]
  DYS67_18295 [AXP50053.1]
GT4
  DYS67_18205 [AXP50039.1]
  DYS67_18180 [AXP50737.1]
  DYS67_11155 (BshA) [AXP48757.1]
  DYS67_12425 [AXP48992.1]
  DYS67_18255 [AXP50047.1]
  DYS67_17565 [AXP49922.1]
  DYS67_18260 (fragment) [AXP50048.1]
  DYS67_17555 [AXP49920.1]
  DYS67_15680 [AXP49590.1]
  DYS67_15695 [AXP49593.1]
GT5
  DYS67_15715 (GlgA) [AXP49597.1]
GT8
  DYS67_19750 [AXP50318.1]
GT26
  DYS67_18310 [AXP50056.1]
GT28
  DYS67_08185 (MurG) [AXP48213.1]
  DYS67_07200 [AXP48030.1]
  DYS67_10860 [AXP48705.1]
GT35
  DYS67_15710 [AXP49596.1]
GT51
  DYS67_19295 [AXP50233.1]
  DYS67_11085 [AXP48744.1]
  DYS67_16120 [AXP49654.1]
  DYS67_05350 [AXP47698.1]
GT119
  DYS67_19595 [AXP50290.1]
  DYS67_08180 (SpovE) [AXP48212.1]
  DYS67_07990 [AXP48177.1]
GT122
  DYS67_17550 [AXP49919.1]
GTnc
  DYS67_19470 [AXP50266.1]
  DYS67_03750 [AXP47414.1]
  DYS67_03760 [AXP47416.1]
PL1
  DYS67_10005 [AXP48554.1]
  DYS67_03890 [AXP47442.1]
PL3
  DYS67_17880 [AXP49980.1]
PL9
  DYS67_18710 [AXP50127.1]
PL11
  DYS67_03610 [AXP47392.1]
  DYS67_03615 [AXP47393.1]
PL26
  DYS67_03635 [AXP47396.1]
CE4
  DYS67_08930 [AXP48358.1]
  DYS67_06510 [AXP47900.1]
  DYS67_00700 (PdaB) [AXP46893.1]
  DYS67_04090 (PdaA) [AXP47482.1]
  DYS67_05110 [AXP47652.1]
CE7
  DYS67_01555 [AXP47040.1]
CE9
  DYS67_17910 (NagA) [AXP49986.1]
CE12
  DYS67_20120 [AXP50386.1]
  DYS67_03625 (fragment) [AXP47395.1]
CE14
  DYS67_11160 (Bshb1) [AXP48758.1]
CBM34+GH13
  DYS67_17710 [AXP49949.1]
CBM48+GH13
  DYS67_15730 (GlgB) [AXP49600.1]
CBM50
  DYS67_13035 [AXP49102.1]
  DYS67_11435 [AXP48810.1]
  DYS67_07430 [AXP48073.1]
  DYS67_06850 [AXP47965.1]
  DYS67_14125 [AXP49296.1]
  DYS67_07580 [AXP50644.1]
  DYS67_06915 [AXP47977.1]
  DYS67_06695 [AXP47936.1]
  DYS67_07425 [AXP48072.1]
  DYS67_14265 [AXP49324.1]
CBM50+CBM50
  DYS67_10385 [AXP48616.1]
CBM50+CBM50+CBM50
  DYS67_04990 [AXP47630.1]
CBM50+CBM50+CBM50+CBM50
  DYS67_10500 [AXP48637.1]
CBM50+CBM50+CBM50+CBM50+CBM50
  DYS67_04965 [AXP47625.1]
CBM50+CBM50+GH18
  DYS67_04500 [AXP47559.1]
  DYS67_02875 [AXP47264.1]
CBM63
  DYS67_09995 [AXP48552.1]
CBM68+CBM48+GH13
  DYS67_15215 (PulA) [AXP49503.1]